L-rhamnose metabolism in Trabulsiella guamensis ATCC 49490

Class: Carbohydrate metabolism. Proteins placed by automatic annotation (unreviewed entries).

Member: L-rhamnose mutarotase (EC 5.1.3.32). Genes: rhaU (GTGU_04078, A0A084ZQ95)
  alpha-L-rhamnose = beta-L-rhamnose [RHEA:25584]
